Spermine biosynthesis

Organism: Aegilops umbellulata
Source: Plant Reactome R-AUM-1119317; GO: spermine biosynthetic process (GO:0006597)

Inferred computationally, by protein orthology, from the curated rice pathway; names of forms and residue numbers follow that pathway's proteins.

Part of: Amine and polyamine biosynthesis

Steps in order:

Step 1: Adenosylmethionine decarboxylase
AdoMet → CO2 + dc-AdoMet
Compartment: cytosol
Enzyme or catalyst: AeUmb.TA1851.r1.2UG0021610, adenosylmethionine decarboxylase activity (EC 4.1.1.50)
Where:
  AdoMet = S-adenosyl-L-methionine zwitterion
  dc-AdoMet = S-adenosylmethioninaminium
Leads to: step 2
Leads on, in another pathway, to: Spermidine synthase (in Spermidine biosynthesis)

Step 2: Spermine synthase
dc-AdoMet + SPM → 5'-methylthioadenosine + SPN
Compartment: cytosol
Enzyme or catalyst: spermidine synthase, spermine synthase activity (EC 2.5.1.22)
Where:
  SPM = spermidine(3+)
  5'-methylthioadenosine = 5'-S-methyl-5'-thioadenosine
  SPN = spermine(4+)
  spermidine synthase = any of AeUmb.TA1851.r1.7UG0013620, Homologues of spermidine synthase (LOC_OS07G22600.1)
  Homologues of spermidine synthase (LOC_OS07G22600.1) = any of AeUmb.TA1851.r1.7UG0007050, AeUmb.TA1851.r1.7UG0007060

Genes (4): AeUmb.TA1851.r1.2UG0021610, AeUmb.TA1851.r1.7UG0007050, AeUmb.TA1851.r1.7UG0007060, AeUmb.TA1851.r1.7UG0013620